Oxidative phosphorylation - Tunicatimonas pelagia
KEGG pathway tpel00190
Organism: Tunicatimonas pelagia (Prokaryotes > Bacteria > Bacteroidota > Tunicatimonas)
Derived from the reference map by orthology, which does not show that the pathway is active here.
Class: Metabolism > Energy metabolism

Reactions:
- Succinate + Quinone => Fumarate + Hydroquinone. Quinone + Succinate <=> Hydroquinone + Fumarate (R02164, EC 1.3.5.1). Catalysed by succinate dehydrogenase flavoprotein subunit: P0M28_02345, P0M28_27505; succinate dehydrogenase iron-sulfur subunit: P0M28_02350, P0M28_27510; succinate dehydrogenase cytochrome b subunit: P0M28_02340, P0M28_27500.
- Ubiquinone + NADH + H+ => Ubiquinol + NAD+. Ubiquinone + NADH + H+ + 4 H+ <=> Ubiquinol + NAD+ + 4 H+ (R11945, EC 7.1.1.2). Catalysed by NADH-quinone oxidoreductase subunit A: P0M28_14380; NADH-quinone oxidoreductase subunit B: nuoB (P0M28_14385); NADH-quinone oxidoreductase subunit C: P0M28_14390; NADH-quinone oxidoreductase subunit D: P0M28_09160; NADH-quinone oxidoreductase subunit H: P0M28_15720; NADH-quinone oxidoreductase subunit I: P0M28_11380; NADH-quinone oxidoreductase subunit J: P0M28_11385; NADH-quinone oxidoreductase subunit K: nuoK (P0M28_07345); NADH-quinone oxidoreductase subunit L: P0M28_15510; NADH-quinone oxidoreductase subunit M: P0M28_22650; NADH-quinone oxidoreductase subunit N: P0M28_22645.

Other genes on the map:
- P0M28_09610: NAD(P)/FAD-dependent oxidoreductase [K03885; EC 1.6.5.9]
- P0M28_14675: NAD(P)/FAD-dependent oxidoreductase [K03885; EC 1.6.5.9]
- cyoE (P0M28_05345): heme o synthase [K02257; EC 2.5.1.141]
- P0M28_05335: cytochrome c oxidase subunit 3 [K02276; EC 7.1.1.9]
- P0M28_05340: cytochrome c oxidase subunit 3 [K02276; EC 7.1.1.9]
- P0M28_14225: cytochrome c oxidase subunit 3 [K02276; EC 7.1.1.9]
- P0M28_05355: cbb3-type cytochrome c oxidase subunit I [K02274; EC 7.1.1.9]
- P0M28_05360: cytochrome c oxidase subunit II [K02275; EC 7.1.1.9]
- P0M28_05350: COX15/CtaA family protein [K02259; EC 1.17.99.9]
- ccoN (P0M28_19070): cytochrome-c oxidase, cbb3-type subunit I [K15862; EC 7.1.1.9]
- P0M28_19065: CcoQ/FixQ family Cbb3-type cytochrome c oxidase assembly chaperone [K00407]
- P0M28_19060: cbb3-type cytochrome c oxidase N-terminal domain-containing protein [K00406]
- atpA (P0M28_18675): F0F1 ATP synthase subunit alpha [K02111; EC 7.1.2.2, 7.2.2.1]
- atpD (P0M28_08690): F0F1 ATP synthase subunit beta [K02112; EC 7.1.2.2, 7.2.2.1]
- atpG (P0M28_18670): ATP synthase F1 subunit gamma [K02115]
- atpH (P0M28_18680): ATP synthase F1 subunit delta [K02113]
- atpC (P0M28_08685): ATP synthase F1 subunit epsilon [K02114]
- atpB (P0M28_18695): F0F1 ATP synthase subunit A [K02108]
- atpF (P0M28_18685): F0F1 ATP synthase subunit B [K02109]
- atpE (P0M28_18690): ATP synthase F0 subunit C [K02110]
- P0M28_11590: V-type ATP synthase subunit A [K02117; EC 7.1.2.2, 7.2.2.1]
- P0M28_11585: V-type ATP synthase subunit B [K02118]
- P0M28_11580: V-type ATP synthase subunit D [K02120]
- P0M28_11600: V-type ATP synthase subunit E [K02121]
- P0M28_11575: V-type ATPase 116kDa subunit family protein [K02123]
- P0M28_11570: ATPase [K02124]
- P0M28_00605: inorganic diphosphatase [K01507; EC 3.6.1.1]
- ppk1 (P0M28_07270): polyphosphate kinase 1 [K00937; EC 2.7.4.1]
- ppk2 (P0M28_09490): polyphosphate kinase 2 [K22468; EC 2.7.4.34]
- ppk2 (P0M28_09495): polyphosphate kinase 2 [K22468; EC 2.7.4.34]

Modules complete in this genome:
- Cytochrome c oxidase, cbb3-type (M00156)
- Cytochrome c oxidase, prokaryotes (M00155)
- F-type ATPase, prokaryotes and chloroplasts (M00157)
